Organism: Anaerostipes rhamnosivorans. Proteins placed by automatic annotation (unreviewed entries).

Sub-pathway: L-homoserine from L-aspartate
Step 1 of 3: aspartate kinase (EC 2.7.2.4). Genes: AR1Y2_1965 (A0A4P8IJV3), AR1Y2_3156 (A0A4V1EGM6)
  L-aspartate + ATP = 4-phospho-L-aspartate + ADP [RHEA:23776]
Step 3 of 3: homoserine dehydrogenase (EC 1.1.1.3). Genes: AR1Y2_3158 (A0A4P8IFC7), AR1Y2_0705 (A0A4P8IG92)
  L-homoserine + NADP(+) = L-aspartate 4-semialdehyde + NADPH + H(+) [RHEA:15761]

Sub-pathway: L-methionine from L-homocysteine (MetH route)
Step 1 of 1: methionine synthase (EC 2.1.1.13). Genes: AR1Y2_0484 (A0A4P8I8V4)
  (6S)-5-methyl-5,6,7,8-tetrahydrofolate + L-homocysteine = (6S)-5,6,7,8-tetrahydrofolate + L-methionine [RHEA:11172]

Sub-pathway: O-acetyl-L-homoserine from L-homoserine
Step 1 of 1: homoserine O-acetyltransferase (EC 2.3.1.31). Genes: metAA (AR1Y2_0947, A0A4P8ICK2)
  L-homoserine + acetyl-CoA = O-acetyl-L-homoserine + CoA [RHEA:13701]

Pathway: L-methionine biosynthesis via de novo pathway (amino-acid biosynthesis) in Anaerostipes rhamnosivorans.
